Pathway: Starch and sucrose metabolism - Megalodesulfovibrio gigas
KEGG pathway dgg00500
Organism: Megalodesulfovibrio gigas (Prokaryotes > Bacteria > Thermodesulfobacteriota > Megalodesulfovibrio)
Genes are placed on KEGG's reference pathway by orthology. The organism may not use every step.
Class: Metabolism > Carbohydrate metabolism

## Glycogen biosynthesis, glucose-1P => glycogen/starch (module M00854, partly present)
1) D-Glucose 1-phosphate => UDP-glucose. UTP + D-Glucose 1-phosphate <=> Diphosphate + UDP-glucose (R00289, EC 2.7.7.9). Catalysed by UTP--glucose-1-phosphate uridylyltransferase: DGI_0297, DGI_2694.
2) UDP-glucose => Amylose. Reaction R00292. No gene is listed for this step.
3) From the substrate of step 1: D-Glucose 1-phosphate => ADP-glucose. Reaction R00948. No gene is listed for this step.
4) ADP-glucose => Amylose. ADP-glucose + Amylose <=> ADP + Amylose (R02421, EC 2.4.1.21). Catalysed by starch synthase: DGI_2305.
5) Amylose <=> Starch (R02110, EC 2.4.1.18). Catalysed by 1,4-alpha-glucan branching enzyme: DGI_2304.

## Glycogen degradation, glycogen => glucose-6P (module M00855, partly present)
1) Starch => D-Glucose 1-phosphate. Starch + Orthophosphate <=> Amylose + D-Glucose 1-phosphate (R02111, EC 2.4.1.1). Catalysed by glycogen phosphorylase: glgP (DGI_2153), DGI_2657, DGI_2716; 4-alpha-glucanotransferase: DGI_2638.
2) D-Glucose 1-phosphate <=> D-Glucose 6-phosphate (R08639, EC 5.4.2.2). Catalysed by phosphoglucomutase: pgm (DGI_0235); phosphomannomutase / phosphoglucomutase: DGI_3416.

## Further reactions
- D-Glucose => D-Glucose 6-phosphate. ATP + D-Glucose <=> ADP + D-Glucose 6-phosphate (R00299, EC 2.7.1.2). Catalysed by glucokinase: gck (DGI_1383).
- D-Glucose 6-phosphate <=> D-Fructose 6-phosphate (R00771, EC 5.3.1.9). Catalysed by glucose-6-phosphate isomerase: gpi (DGI_2341).
- UDP-glucose + D-Glucose 6-phosphate => alpha,alpha'-Trehalose 6-phosphate. UDP-glucose + alpha-D-Glucose 6-phosphate <=> UDP + alpha,alpha'-Trehalose 6-phosphate (R02737, EC 2.4.1.15). Catalysed by trehalose 6-phosphate synthase: DGI_0752.
- alpha,alpha'-Trehalose 6-phosphate => alpha,alpha-Trehalose. alpha,alpha'-Trehalose 6-phosphate + H2O <=> alpha,alpha-Trehalose + Orthophosphate (R02778, EC 3.1.3.12). Catalysed by trehalose 6-phosphate phosphatase: DGI_0751.
- Cellobiose => 6-Phospho-beta-D-glucosyl-(1,4)-D-glucose. Protein N(pi)-phospho-L-histidine + Cellobiose <=> Protein histidine + 6-Phospho-beta-D-glucosyl-(1,4)-D-glucose (R11172, EC 2.7.1.205). Catalysed by cellobiose PTS system EIIC component: DGI_2713.
- Starch <=> Dextrin + Maltose (R02112, EC 3.2.1.1). Catalysed by maltose alpha-D-glucosyltransferase / alpha-amylase: DGI_1199.
- Maltose <=> alpha,alpha-Trehalose (R01557, EC 5.4.99.16). Catalysed by maltose alpha-D-glucosyltransferase / alpha-amylase: DGI_1199.
- Maltose => D-Glucose + Amylose. Amylose + n D-Glucose <=> n Maltose (R05196, EC 2.4.1.25). Catalysed by 4-alpha-glucanotransferase: DGI_2638.
- Maltodextrin => Maltose. Maltodextrin + H2O <=> Maltose (R11262, EC 3.2.1.1). Catalysed by maltose alpha-D-glucosyltransferase / alpha-amylase: DGI_1199.
